EMBL GEMs Celeribacter indicus P73: Alanine and Aspartate Metabolism
Organism: Celeribacter indicus P73
6 reactions and 8 genes.
The model file names no subsystems; reactions are grouped by the subsystem or pathway that their identifiers have in BiGG, VMH, KEGG or MetaCyc, so a group may be only a fragment of its pathway.

- L-Alanine ⇌ D-Alanine in the cytosol. Alanine racemase (EC 5.1.1.1), encoded by WP_043870510.1.
- L-Asparagine + H2O → L-Aspartate + Ammonium in the cytosol. L-asparaginase (EC 3.5.1.38), encoded by WP_043871019.1.
- L-Aspartate + H2O + O2 → Hydrogen peroxide + Ammonium + Oxaloacetate in the cytosol. L-aspartate oxidase (EC 1.4.3.2), encoded by WP_043868867.1.
- 2-Oxoglutarate + L-Aspartate ⇌ L-Glutamate + Oxaloacetate in the cytosol. Aspartate transaminase (EC 2.6.1.1), encoded by WP_043868374.1 or WP_043870138.1 or WP_043870206.1 or WP_043870626.1.
- L-Alanine + Oxaloacetate ⇌ L-Aspartate + Pyruvate in the cytosol. E L-alanine-alpha-keto acid aminotransferase (EC 2.6.1.12), encoded by WP_043870347.1.
- L-Asparagine + H2O → L-Aspartate + Ammonium in the periplasm. L-asparaginase (EC 3.5.1.38), encoded by WP_043871019.1.

Genes: WP_043870510.1, WP_043871019.1, WP_043868867.1, WP_043868374.1, WP_043870138.1, WP_043870206.1, WP_043870626.1, WP_043870347.1